Protein pupylation in Glutamicibacter creatinolyticus

Class: Protein modification. Proteins placed by automatic annotation (unreviewed entries).

Other members. Genes: pafA (GcLGCM259_1411, A0A5B7WTC9)
